Prephenate biosynthesis in Planococcus maritimus

Class: Metabolic intermediate biosynthesis. Proteins placed by automatic annotation (unreviewed entries).

Sub-pathway: prephenate from chorismate
Step 1 of 1: chorismate mutase (EC 5.4.99.5). Genes: aroH (H1Q58_09335, A0A150W7F3)
  chorismate = prephenate [RHEA:13897]
